Peptidoglycan biosynthesis in Amycolatopsis dendrobii

Class: Cell wall biogenesis. Proteins placed by automatic annotation (unreviewed entries).

Member: D-alanine--D-alanine ligase (EC 6.3.2.4). Genes: ddl (H4281_18470, A0A7W3VXZ1), vanA (H4281_19850, A0A7W3VYJ5), ddl (H4281_23205, A0A7W3VZI7)
  2 D-alanine + ATP = D-alanyl-D-alanine + ADP + phosphate + H(+) [RHEA:11224]
Member: UDP-N-acetylmuramate dehydrogenase (EC 1.3.1.98). Genes: murB (H4281_09040, A0A7W3VVB2)
  UDP-N-acetyl-alpha-D-muramate + NADP(+) = UDP-N-acetyl-3-O-(1-carboxyvinyl)-alpha-D-glucosamine + NADPH + H(+) [RHEA:12248]
Member: glutamate racemase (EC 5.1.1.3). Genes: murI (H4281_12390, A0A7W3VWD7)
  L-glutamate = D-glutamate [RHEA:12813]
Member: UDP-N-acetylmuramoyl-L-alanine--D-glutamate ligase (EC 6.3.2.9). Genes: murD (H4281_25045, A0A7W3ZD15)
  UDP-N-acetyl-alpha-D-muramoyl-L-alanine + D-glutamate + ATP = UDP-N-acetyl-alpha-D-muramoyl-L-alanyl-D-glutamate + ADP + phosphate + H(+) [RHEA:16429]
Member: UDP-N-acetylglucosamine 1-carboxyvinyltransferase (EC 2.5.1.7). Genes: murA (H4281_12105, A0A7W3VW48)
  phosphoenolpyruvate + UDP-N-acetyl-alpha-D-glucosamine = UDP-N-acetyl-3-O-(1-carboxyvinyl)-alpha-D-glucosamine + phosphate [RHEA:18681]
Member: UDP-N-acetylmuramate--L-alanine ligase (EC 6.3.2.8). Genes: murC (H4281_25030, A0A7W3W0C6)
  UDP-N-acetyl-alpha-D-muramate + L-alanine + ATP = UDP-N-acetyl-alpha-D-muramoyl-L-alanine + ADP + phosphate + H(+) [RHEA:23372]
Member: UDP-N-acetylmuramoyl-L-alanyl-D-glutamate--2,6-diaminopimelate ligase (EC 6.3.2.13). Genes: murE (H4281_25060, A0A7W3W0C8)
  UDP-N-acetyl-alpha-D-muramoyl-L-alanyl-D-glutamate + meso-2,6-diaminopimelate + ATP = UDP-N-acetyl-alpha-D-muramoyl-L-alanyl-gamma-D-glutamyl-meso-2,6-diaminopimelate + ADP + phosphate + H(+) [RHEA:23676]
Member: UDP-N-acetylmuramoyl-tripeptide--D-alanyl-D-alanine ligase (EC 6.3.2.10). Genes: murF (H4281_25055, A0A7W3ZCL8)
  D-alanyl-D-alanine + UDP-N-acetyl-alpha-D-muramoyl-L-alanyl-gamma-D-glutamyl-meso-2,6-diaminopimelate + ATP = UDP-N-acetyl-alpha-D-muramoyl-L-alanyl-gamma-D-glutamyl-meso-2,6-diaminopimeloyl-D-alanyl-D-alanine + ADP + phosphate + H(+) [RHEA:28374]
Member: phospho-N-acetylmuramoyl-pentapeptide-transferase (EC 2.7.8.13). Genes: mraY (H4281_25050, A0A7W3ZD22)
  UDP-N-acetyl-alpha-D-muramoyl-L-alanyl-gamma-D-glutamyl-meso-2,6-diaminopimeloyl-D-alanyl-D-alanine + di-trans,octa-cis-undecaprenyl phosphate = di-trans,octa-cis-undecaprenyl diphospho-N-acetyl-alpha-D-muramoyl-L-alanyl-D-glutamyl-meso-2,6-diaminopimeloyl-D-alanyl-D-alanine + UMP [RHEA:28386]
Member: undecaprenyldiphospho-muramoylpentapeptide beta-N-acetylglucosaminyltransferase (EC 2.4.1.227). Genes: murG (H4281_19860, A0A7W3VY67), murG (H4281_25035, A0A7W3ZCC3)
  di-trans,octa-cis-undecaprenyl diphospho-N-acetyl-alpha-D-muramoyl-L-alanyl-D-glutamyl-meso-2,6-diaminopimeloyl-D-alanyl-D-alanine + UDP-N-acetyl-alpha-D-glucosamine = di-trans,octa-cis-undecaprenyl diphospho-[N-acetyl-alpha-D-glucosaminyl-(1->4)]-N-acetyl-alpha-D-muramoyl-L-alanyl-D-glutamyl-meso-2,6-diaminopimeloyl-D-alanyl-D-alanine + UDP + H(+) [RHEA:31227]
Member: lipid II isoglutaminyl synthase (glutamine-hydrolyzing) (EC 6.3.5.13); glutaminase (EC 3.5.1.2). Genes: gatD (H4281_41930, A0A7W3W6G1)
  beta-D-GlcNAc-(1->4)-Mur2Ac(oyl-L-Ala-gamma-D-Glu-L-Lys-D-Ala-D-Ala)-di-trans,octa-cis-undecaprenyl diphosphate + L-glutamine + ATP + H2O = beta-D-GlcNAc-(1->4)-Mur2Ac(oyl-L-Ala-D-isoglutaminyl-L-Lys-D-Ala-D-Ala)-di-trans,octa-cis-undecaprenyl diphosphate + L-glutamate + ADP + phosphate + H(+) [RHEA:57928]
  L-glutamine + H2O = L-glutamate + NH4(+) [RHEA:15889]
Member: lipid II isoglutaminyl synthase (glutamine-hydrolyzing) (EC 6.3.5.13). Genes: murT (H4281_41925, A0A7W3W6G3)
  beta-D-GlcNAc-(1->4)-Mur2Ac(oyl-L-Ala-gamma-D-Glu-L-Lys-D-Ala-D-Ala)-di-trans,octa-cis-undecaprenyl diphosphate + L-glutamine + ATP + H2O = beta-D-GlcNAc-(1->4)-Mur2Ac(oyl-L-Ala-D-isoglutaminyl-L-Lys-D-Ala-D-Ala)-di-trans,octa-cis-undecaprenyl diphosphate + L-glutamate + ADP + phosphate + H(+) [RHEA:57928]
  beta-D-GlcNAc-(1->4)-Mur2Ac(oyl-L-Ala-gamma-D-O-P-Glu-L-Lys-D-Ala-D-Ala)-di-trans,octa-cis-undecaprenyl diphosphate + NH4(+) = beta-D-GlcNAc-(1->4)-Mur2Ac(oyl-L-Ala-D-isoglutaminyl-L-Lys-D-Ala-D-Ala)-di-trans,octa-cis-undecaprenyl diphosphate + phosphate + H(+) [RHEA:57932]
  beta-D-GlcNAc-(1->4)-Mur2Ac(oyl-L-Ala-gamma-D-Glu-L-Lys-D-Ala-D-Ala)-di-trans,octa-cis-undecaprenyl diphosphate + ATP = beta-D-GlcNAc-(1->4)-Mur2Ac(oyl-L-Ala-gamma-D-O-P-Glu-L-Lys-D-Ala-D-Ala)-di-trans,octa-cis-undecaprenyl diphosphate + ADP [RHEA:59488]
Other members. Genes: H4281_00440 (A0A7W3VR67), H4281_09035 (A0A7W3VUH4), H4281_21125 (A0A7W3VZQ2), H4281_27840 (A0A7W3W1A6), H4281_33060 (A0A7W3W452), H4281_44990 (A0A7W3W7M9), H4281_23985 (A0A7W3ZC59)
